# Vesicle trafficking > multi-pathway trafficking regulation > clathrin coated vesicle (CCV) machinery > AP-3 cargo adaptor complex

Organism: Glycine max
Source: MapMan bin assignment (MapMan store resource 533)

Vesicle trafficking > multi-pathway trafficking regulation > clathrin coated vesicle (CCV) machinery > AP-3 cargo adaptor complex > large subunit delta (AP3D) (2):
LOC100815221 LOC100783052

Vesicle trafficking > multi-pathway trafficking regulation > clathrin coated vesicle (CCV) machinery > AP-3 cargo adaptor complex > large subunit beta (AP3B) (2):
LOC100802718 LOC100806345

Vesicle trafficking > multi-pathway trafficking regulation > clathrin coated vesicle (CCV) machinery > AP-3 cargo adaptor complex > medium subunit mu (AP3M) (3):
LOC100782926, LOC100799191, LOC100791605

Vesicle trafficking > multi-pathway trafficking regulation > clathrin coated vesicle (CCV) machinery > AP-3 cargo adaptor complex > small subunit sigma (AP3S) (2):
LOC100306517, LOC100781795

Identifier: 22.5.1.4
Parent bin: Vesicle trafficking > multi-pathway trafficking regulation > clathrin coated vesicle (CCV) machinery
Child terms with annotated genes: Vesicle trafficking > multi-pathway trafficking regulation > clathrin coated vesicle (CCV) machinery > AP-3 cargo adaptor complex > large subunit delta (AP3D) (2); Vesicle trafficking > multi-pathway trafficking regulation > clathrin coated vesicle (CCV) machinery > AP-3 cargo adaptor complex > large subunit beta (AP3B) (2); Vesicle trafficking > multi-pathway trafficking regulation > clathrin coated vesicle (CCV) machinery > AP-3 cargo adaptor complex > medium subunit mu (AP3M) (3); Vesicle trafficking > multi-pathway trafficking regulation > clathrin coated vesicle (CCV) machinery > AP-3 cargo adaptor complex > small subunit sigma (AP3S) (2)
